PCDH12: predicted functional interactions
Reactome functional interaction network. Organism: Homo sapiens.

- PCDH12 has a predicted functional interaction (classifier score) with CD34 (0.89), CD93 (0.91), MYBPC2 (0.91), PCDH17 (0.93), PCDH19 (0.92).